Biosynthesis of various plant secondary metabolites - Cellulomonas palmilytica
KEGG pathway cpal00999
Organism: Cellulomonas palmilytica (Prokaryotes > Bacteria > Actinomycetota > Cellulomonas)
Genes are placed on KEGG's reference pathway by orthology. The organism may not use every step.
Class: Metabolism > Biosynthesis of other secondary metabolites

[Reactions]
L-Methionine => S-Adenosyl-L-methionine. Orthophosphate + Diphosphate + S-Adenosyl-L-methionine <=> ATP + L-Methionine + H2O (R00177, EC 2.5.1.6). Catalysed by S-adenosylmethionine synthetase: F1D97_11325.
cis-beta-D-Glucosyl-2-hydroxycinnamate => cis-2-Hydroxycinnamate. cis-beta-D-Glucosyl-2-hydroxycinnamate + H2O <=> cis-2-Hydroxycinnamate + D-Glucose (R04998, EC 3.2.1.21). Catalysed by beta-glucosidase: F1D97_07165, F1D97_07780, F1D97_11695; beta-glucosidase: F1D97_06880, F1D97_07820.
